# Starch and sucrose metabolism - Riemerella columbina
KEGG pathway rcl00500
Organism: Riemerella columbina (Prokaryotes > Bacteria > Bacteroidota > Riemerella)
Genes are placed on KEGG's reference pathway by orthology. The organism may not use every step.
Class: Metabolism > Carbohydrate metabolism

Reactions:
  ADP-glucose => Amylose. ADP-glucose + Amylose <=> ADP + Amylose (R02421, EC 2.4.1.21). Catalysed by starch synthase: NYR17_03655.
  D-Glucose 1-phosphate <=> D-Glucose 6-phosphate (R08639, EC 5.4.2.2). Catalysed by phosphoglucomutase: NYR17_06520.
  D-Glucose => D-Glucose 6-phosphate. ATP + D-Glucose <=> ADP + D-Glucose 6-phosphate (R00299, EC 2.7.1.2). Catalysed by glucokinase: NYR17_03600; glucokinase: NYR17_01090.
  D-Glucose 6-phosphate <=> D-Fructose 6-phosphate (R00771, EC 5.3.1.9). Catalysed by glucose-6-phosphate isomerase: pgi (NYR17_09170).
  Cellobiose => D-Glucose. Cellobiose + H2O <=> 2 D-Glucose (R00306, EC 3.2.1.21). Catalysed by beta-glucosidase: bglX (NYR17_08085).
  Cellodextrin => Cellobiose + D-Glucose. Cellodextrin + (n-2) H2O <=> (n-2) D-Glucose + Cellobiose (R02887, EC 3.2.1.21). Catalysed by beta-glucosidase: bglX.
  Starch => D-Glucose. Starch + H2O <=> D-Glucose + Starch (R01790, EC 3.2.1.3). Catalysed by glucan 1,4-alpha-glucosidase: NYR17_06415.
  Dextrin => D-Glucose. Dextrin + H2O <=> D-Glucose + Dextrin (R01791, EC 3.2.1.3). Catalysed by glucan 1,4-alpha-glucosidase: NYR17_06415.
  beta-D-Glucoside => D-Glucose. beta-D-Glucoside + H2O <=> D-Glucose + ROH (R03527, EC 3.2.1.21). Catalysed by beta-glucosidase: bglX.
